Carbapenem biosynthesis - Virgibacillus phasianinus
KEGG pathway vil00332
Organism: Virgibacillus phasianinus (Prokaryotes > Bacteria > Bacilli > Virgibacillus)
Projected from a reference pathway through KEGG orthologs, so not all of it need apply to this organism.
Class: Metabolism > Biosynthesis of other secondary metabolites

[Reactions]
- L-Glutamate => L-Glutamyl 5-phosphate. ATP + L-Glutamate <=> ADP + L-Glutamyl 5-phosphate (R00239, EC 2.7.2.11). Catalysed by glutamate 5-kinase: proB (CFK37_12600), proB (CFK37_10115).
- L-Glutamyl 5-phosphate => L-Glutamate 5-semialdehyde. L-Glutamate 5-semialdehyde + Orthophosphate + NADP+ <=> L-Glutamyl 5-phosphate + NADPH + H+ (R03313, EC 1.2.1.41). Catalysed by glutamate-5-semialdehyde dehydrogenase: CFK37_10110.
